NAD biosynthesis in Glaciimonas PAMC28666

Genome GCF_016917355.1 (Betaproteobacteria); 7 of 9 orthologous groups present.

- NadB, Aspartate oxidase (COG0029; EC 1.4.3.16): JQN73_RS21960 (WP_205321019.1, 533 aa)
- NadA, Quinolinate synthase (COG0379; EC 2.5.1.72): JQN73_RS21970 (WP_205321021.1, 379 aa)
- NadC, Nicotinate-nucleotide pyrophosphorylase (COG0157; EC 2.4.2.19): JQN73_RS21965 (WP_205321020.1, 305 aa)
- PncB, Nicotinate phosphoribosyltransferase (COG1488; EC 6.3.4.21): JQN73_RS17175 (WP_205323431.1, 396 aa)
- NadD, Nicotinate mononucleotide adenylyltransferase (COG1057; EC 2.7.7.18): JQN73_RS04810 (WP_205321995.1, 222 aa)
- NadE, NAD+ synthase (COG0171; EC 6.3.1.5): JQN73_RS00150 (WP_205321108.1, 545 aa)
- PncC, Nicotinamide mononucleotide deamidase (COG1546; EC 3.5.1.42): JQN73_RS05305 (WP_205322077.1, 165 aa)
Not found in this genome: NadR (COG1056), NadR3 (COG3172)
